A KEGG organism pathway
Organism: Microbacterium oleivorans (Prokaryotes > Bacteria > Actinomycetota > Microbacterium)
The steps and any description are KEGG's general ones. This genome's genes are matched to them by orthology.

## Reactions
2-Oxo-3-hydroxy-4-phosphobutanoate <=> O-Phospho-4-hydroxy-L-threonine. O-Phospho-4-hydroxy-L-threonine + 2-Oxoglutarate <=> 2-Oxo-3-hydroxy-4-phosphobutanoate + L-Glutamate (R05085, EC 2.6.1.52). Catalysed by phosphoserine aminotransferase: serC (BWL13_02031).
Pyridoxine phosphate => Pyridoxal phosphate. Pyridoxine phosphate + Oxygen <=> Hydrogen peroxide + Pyridoxal phosphate (R00278, EC 1.4.3.5). Catalysed by pyridoxamine 5'-phosphate oxidase: pdxH (BWL13_00178).
D-Ribose 5-phosphate + D-Glyceraldehyde 3-phosphate + L-Glutamine => Pyridoxal phosphate. D-Ribose 5-phosphate + D-Glyceraldehyde 3-phosphate + L-Glutamine <=> Pyridoxal phosphate + L-Glutamate + 3 H2O + Orthophosphate (R10089, EC 4.3.3.6). Catalysed by pyridoxal 5'-phosphate synthase pdxS subunit: pdxS (BWL13_01371); pyridoxal 5'-phosphate synthase pdxT subunit: pdxT (BWL13_01372).
O-Phospho-4-hydroxy-L-threonine => 4-Hydroxy-L-threonine. O-Phospho-4-hydroxy-L-threonine + H2O <=> 4-Hydroxy-L-threonine + Orthophosphate (R05086, EC 4.2.3.1). Catalysed by threonine synthase: thrC (BWL13_02100).
Pyridoxine <=> Pyridoxal. Pyridoxine + NADP+ <=> Pyridoxal + NADPH + H+ (R01708, EC 1.1.1.65). Catalysed by pyridoxine 4-dehydrogenase: gpr_3 (BWL13_01970).
Pyridoxal => Pyridoxal phosphate. ATP + Pyridoxal <=> ADP + Pyridoxal phosphate (R00174, EC 2.7.1.35). Catalysed by pyridoxine kinase: pdxY (BWL13_01369).
Pyridoxine <=> Pyridoxal. Pyridoxine + Oxygen <=> Pyridoxal + Hydrogen peroxide (R01711, EC 1.4.3.5). Catalysed by pyridoxamine 5'-phosphate oxidase: pdxH.
Pyridoxine => Pyridoxine phosphate. ATP + Pyridoxine <=> ADP + Pyridoxine phosphate (R01909, EC 2.7.1.35). Catalysed by pyridoxine kinase: pdxY.
Pyridoxamine phosphate => Pyridoxal phosphate. Pyridoxamine phosphate + H2O + Oxygen <=> Pyridoxal phosphate + Ammonia + Hydrogen peroxide (R00277, EC 1.4.3.5). Catalysed by pyridoxamine 5'-phosphate oxidase: pdxH.
Pyridoxamine <=> Pyridoxal. Pyridoxamine + H2O + Oxygen <=> Pyridoxal + Ammonia + Hydrogen peroxide (R01710, EC 1.4.3.5). Catalysed by pyridoxamine 5'-phosphate oxidase: pdxH.
Pyridoxamine => Pyridoxamine phosphate. ATP + Pyridoxamine <=> ADP + Pyridoxamine phosphate (R02493, EC 2.7.1.35). Catalysed by pyridoxine kinase: pdxY.

This pathway is Vitamin B6 metabolism - Microbacterium oleivorans.
KEGG pathway moo00750
Class: Metabolism > Metabolism of cofactors and vitamins

## Modules complete in this genome
Pyridoxal phosphate biosynthesis, R5P + glyceraldehyde-3P + glutamine => pyridoxal-P (M00916)
